RNA processing > pre-mRNA splicing > spliceosome-associated non-snRNP MOS4-associated complex (MAC) > associated components > component MAC5
Oropetium thomaeum, MapMan bin assignment (PLAZA 5.0)

Identifier: 16.2.5.2.1
Parent bin: RNA processing > pre-mRNA splicing > spliceosome-associated non-snRNP MOS4-associated complex (MAC) > associated components

Genes assigned to this bin (1):
- Ot_Chr2_g17393
